DTTP biosynthesis in Pseudomonas flexibilis

Class: Pyrimidine metabolism. Proteins placed by automatic annotation (unreviewed entries).

Member: thymidylate synthase (EC 2.1.1.45). Genes: thyA (PT85_16110, A0A0B3BSG6)
  dUMP + (6R)-5,10-methylene-5,6,7,8-tetrahydrofolate = 7,8-dihydrofolate + dTMP [RHEA:12104]
